Protoheme biosynthesis in Chitinilyticum piscinae

Class: Porphyrin-containing compound metabolism. Proteins placed by automatic annotation (unreviewed entries).

Sub-pathway: protoheme from protoporphyrin-IX
Step 1 of 1: protoporphyrin ferrochelatase (EC 4.98.1.1); coproporphyrin ferrochelatase (EC 4.99.1.9). Genes: hemH (INR99_09600, A0A8J7K266)
  heme b + 2 H(+) = protoporphyrin IX + Fe(2+) [RHEA:22584]
  Fe-coproporphyrin III + 2 H(+) = coproporphyrin III + Fe(2+) [RHEA:49572]

Not placed at a step:
Other members. Genes: INR99_03185 (A0A8J7K9L5)
